L-lysine biosynthesis via AAA pathway in Shimia marina

Class: Amino-acid biosynthesis. Proteins placed by automatic annotation (unreviewed entries).

Sub-pathway: L-lysine from L-alpha-aminoadipate (fungal route)
Step 3 of 3: saccharopine dehydrogenase (NAD(+), L-lysine-forming) (EC 1.5.1.7). Genes: SHM7688_00622 (A0A0N7LRL9)
  L-saccharopine + NAD(+) + H2O = L-lysine + 2-oxoglutarate + NADH + H(+) [RHEA:12440]
